N-acetylmuramate degradation in Flavobacterium franklandianum

Class: Amino-sugar metabolism. Proteins placed by automatic annotation (unreviewed entries).

Member: N-acetylmuramic acid 6-phosphate etherase (EC 4.2.1.126). Genes: murQ (FNW17_05670, A0A553CNJ3)
  N-acetyl-D-muramate 6-phosphate + H2O = N-acetyl-D-glucosamine 6-phosphate + (R)-lactate [RHEA:26410]
